Metabolic network rhea_PSEPK of Pseudomonas putida (strain ATCC 47054 / DSM 6125 / CFBP 8728 / NCIMB 11950 / KT2440): one group of reactions.

- phosphonoacetaldehyde hydrolase: H(+) + acetaldehyde + phosphate <=> phosphonoacetaldehyde + H2O [generic compartment 1]. Genes: PP_2208

Group: Hydrolases: acting on carbon-phosphorus bonds (EC 3.11)
